# Selenocompound metabolism - Akanthomyces muscarius
KEGG pathway amus00450
Organism: Akanthomyces muscarius (Eukaryotes > Fungi > Ascomycetes > Sordariomycetes)
Genes are placed on KEGG's reference pathway by orthology. The organism may not use every step.
Class: Metabolism > Metabolism of other amino acids

[Reactions]
* Selenate => Adenylyl selenate. ATP + Selenate <=> Diphosphate + Adenylyl selenate (R04929, EC 2.7.7.4). Catalysed by sulfate adenylyltransferase: LMH87_001969.
* Se-Methyl-L-selenocysteine => Methaneselenol. Se-Methyl-L-selenocysteine + H2O <=> Pyruvate + Ammonia + Methaneselenol (R09366, EC 4.4.1.1). Catalysed by cystathionine gamma-lyase: LMH87_011530.
* L-Selenocysteine => L-Selenocystathionine. O-Phosphorylhomoserine + L-Selenocysteine <=> L-Selenocystathionine + Orthophosphate (R04944, EC 2.5.1.48). Catalysed by cystathionine gamma-synthase: LMH87_005794, LMH87_007863.
* L-Selenocystathionine => Selenohomocysteine. L-Selenocystathionine + H2O <=> Selenohomocysteine + Ammonia + Pyruvate (R04941, EC 4.4.1.13). Catalysed by cysteine-S-conjugate beta-lyase: LMH87_006993.
* Selenohomocysteine => L-Selenomethionine. Selenohomocysteine + 5-Methyltetrahydropteroyltri-L-glutamate <=> L-Selenomethionine + Tetrahydropteroyltri-L-glutamate (R09365, EC 2.1.1.14). Catalysed by 5-methyltetrahydropteroyltriglutamate--homocysteine methyltransferase: LMH87_000271.
* L-Selenomethionine => Methaneselenol. L-Selenomethionine + H2O <=> Methaneselenol + Ammonia + 2-Oxobutanoate (R04770, EC 4.4.1.1). Catalysed by cystathionine gamma-lyase: LMH87_011530.
* L-Selenomethionine => Selenomethionyl-tRNA(Met). ATP + L-Selenomethionine + tRNA(Met) <=> AMP + Diphosphate + Selenomethionyl-tRNA(Met) (R04773, EC 6.1.1.10). Catalysed by methionyl-tRNA synthetase: LMH87_003023, LMH87_012265.
* L-Selenocysteine => L-Selenocystathionine. O-Succinyl-L-homoserine + L-Selenocysteine <=> L-Selenocystathionine + Succinate (R04946, EC 2.5.1.48). Catalysed by cystathionine gamma-synthase: LMH87_005794, LMH87_007863.
* Selenite => Hydrogen selenide. Hydrogen selenide + 3 NADP+ + 3 H2O <=> Selenite + 3 NADPH + 5 H+ (R03596, EC 1.8.1.9). Catalysed by thioredoxin reductase (NADPH): LMH87_006116.
* Methylselenic acid => Methaneselenol. 2 NADPH + 2 H+ + Methylselenic acid <=> 2 NADP+ + 2 H2O + Methaneselenol (R09372, EC 1.8.1.9). Catalysed by thioredoxin reductase (NADPH): LMH87_006116.
